Biotin metabolism - Phytophthora infestans
KEGG pathway pif00780
Organism: Phytophthora infestans (Eukaryotes > Protists > Stramenopiles > Oomycetes)
Derived from the reference map by orthology, which does not show that the pathway is active here.
Class: Metabolism > Metabolism of cofactors and vitamins

Biotin biosynthesis, pimeloyl-ACP/CoA => biotin (module M00123, complete in this genome):
Step 1: Pimeloyl-[acyl-carrier protein] => 8-Amino-7-oxononanoate. Pimeloyl-[acyl-carrier protein] + L-Alanine <=> 8-Amino-7-oxononanoate + Acyl-carrier protein + CO2 (R10124, EC 2.3.1.47). Catalysed by 8-amino-7-oxononanoate synthase: PITG_18327.
Step 2: New starting compound: Pimeloyl-CoA => 8-Amino-7-oxononanoate. Pimeloyl-CoA + L-Alanine <=> 8-Amino-7-oxononanoate + CoA + CO2 (R03210, EC 2.3.1.47). Catalysed by 8-amino-7-oxononanoate synthase: PITG_18327.
Step 3: 8-Amino-7-oxononanoate => 7,8-Diaminononanoate. S-Adenosyl-L-methionine + 8-Amino-7-oxononanoate <=> S-Adenosyl-4-methylthio-2-oxobutanoate + 7,8-Diaminononanoate (R03231, EC 2.6.1.62). Catalysed by bifunctional dethiobiotin synthetase / spermidine---8-amino-7-oxononanoate transaminase: PITG_06454.
Step 4: 7,8-Diaminononanoate => Dethiobiotin. ATP + 7,8-Diaminononanoate + CO2 <=> ADP + Orthophosphate + Dethiobiotin (R03182, EC 6.3.3.3). Catalysed by bifunctional dethiobiotin synthetase / spermidine---8-amino-7-oxononanoate transaminase: PITG_06454.
Step 5: Dethiobiotin => Biotin. Dethiobiotin + Sulfur donor + 2 S-Adenosyl-L-methionine + 2 e- + 2 H+ <=> Biotin + 2 L-Methionine + 2 5'-Deoxyadenosine (R01078, EC 2.8.1.6). Catalysed by biotin synthase: PITG_13596.

Further reactions:
* Malonyl-[acp] methyl ester => 3-Ketoglutaryl-[acp] methyl ester. Malonyl-[acp] methyl ester + Malonyl-[acyl-carrier protein] <=> 3-Ketoglutaryl-[acp] methyl ester + CO2 + Acyl-carrier protein (R10115, EC 2.3.1.179). Catalysed by 3-oxoacyl-[acyl-carrier-protein] synthase II: PITG_00300.
* Glutaryl-[acp] methyl ester => 3-Ketopimeloyl-[acp] methyl ester. Glutaryl-[acp] methyl ester + Malonyl-[acyl-carrier protein] <=> 3-Ketopimeloyl-[acp] methyl ester + CO2 + Acyl-carrier protein (R10119, EC 2.3.1.179). Catalysed by 3-oxoacyl-[acyl-carrier-protein] synthase II: PITG_00300.
* 8-Amino-7-(carboxyamino)nonanoate => Dethiobiotin. 8-Amino-7-(carboxyamino)nonanoate + ATP <=> Dethiobiotin + ADP + Orthophosphate (R12934, EC 6.3.3.3). Catalysed by bifunctional dethiobiotin synthetase / spermidine---8-amino-7-oxononanoate transaminase: PITG_06454.
* 8-Amino-7-oxononanoate => 7,8-Diaminononanoate. Spermidine + 8-Amino-7-oxononanoate <=> N-(3-Aminopropyl)-4-aminobutanal + 7,8-Diaminononanoate (R13517, EC 2.6.1.127). Catalysed by bifunctional dethiobiotin synthetase / spermidine---8-amino-7-oxononanoate transaminase: PITG_06454.
* Biotin => Biotinyl-5'-AMP. ATP + Biotin <=> Diphosphate + Biotinyl-5'-AMP (R01074, EC 6.3.4.10, 6.3.4.11, 6.3.4.15, 6.3.4.9). Catalysed by biotin---protein ligase: PITG_12194.
* Biotinyl-5'-AMP => Holo-[carboxylase]. Biotinyl-5'-AMP + Apo-[carboxylase] <=> AMP + Holo-[carboxylase] (R05145, EC 6.3.4.10, 6.3.4.11, 6.3.4.15, 6.3.4.9). Catalysed by biotin---protein ligase: PITG_12194.

Modules complete in this genome:
* Biotin biosynthesis, pimeloyl-ACP/CoA => biotin (M00123)
